Inorganic Ion Transport and Metabolism in Gordonia rhizosphera NBRC 16068
Subsystem of EMBL GEMs Gordonia rhizosphera NBRC 16068, a genome-scale metabolic model of Gordonia rhizosphera NBRC 16068. It holds 27 reactions and 19 genes.
The model file names no subsystems; reactions are grouped by the subsystem or pathway that their identifiers have in BiGG, VMH, KEGG or MetaCyc, so a group may be only a fragment of its pathway.

reaction | equation | compartment | EC | gene rule | PMID
CAt6pp: Calcium / sodium antiporter (1:1) | Calcium [cytosol] + Sodium [periplasm] <-> Sodium [cytosol] + Calcium [periplasm] | several | - | WP_006336239.1 | -
CLt3_2pp: Chloride transport out via proton antiport (2:1) (periplasm) | H+ [cytosol] + 2 Chloride [periplasm] -> 2 Chloride [cytosol] + H+ [periplasm] | several | - | WP_085948687.1 | -
ENTERGLCT1: Glycosyl transferase | Enterochelin + UDPglucose -> H+ + UDP + Enterobactin monoglycosylated | cytosol | - | - | -
ENTERGLCT2: Glycosyl transferase | UDPglucose + Enterobactin monoglycosylated -> H+ + UDP + Salmochelin-S4 | cytosol | - | - | -
FEENTERtex: Enterochelin transport (secretion periplasm) | Enterochelin [periplasm] + H+ [periplasm] -> H+ [cytosol] + Enterochelin [extracellular space] | several | - | WP_006337557.1 | -
MG2uabcpp: Magnesium (Mg+2) ABC transporter (ubtake, periplasm) | ATP [cytosol] + H2O [cytosol] + Magnesium [periplasm] -> ADP [cytosol] + H+ [cytosol] + Magnesium [cytosol] + Phosphate [cytosol] | several | 3.6.3.2 | WP_006331188.1 | -
MN2t3pp: Manganese (Mn+2) transport out via proton antiport (periplasm) | Mn2+ [cytosol] + H+ [periplasm] -> H+ [cytosol] + Mn2+ [periplasm] | several | - | WP_040531635.1 | -
NAt3_2pp: Sodium proton antiporter (H:NA is 2) (periplasm) | Sodium [cytosol] + 2 H+ [periplasm] -> 2 H+ [cytosol] + Sodium [periplasm] | several | - | WP_006338753.1 | -
NAt3pp: Sodium transport out via proton antiport (cytoplasm to periplasm) | Sodium [cytosol] + H+ [periplasm] -> H+ [cytosol] + Sodium [periplasm] | several | - | WP_006337715.1 | -
NH4tpp: Ammonia reversible transport (periplasm) | Ammonium [periplasm] <-> Ammonium [cytosol] | several | - | none (spontaneous) | -
O2tpp: O2 transport via diffusion (periplasm) | O2 [periplasm] <-> O2 [cytosol] | several | - | none (spontaneous) | -
SALCHS4tex: Salmochelin S4 transport secretion periplasm | H+ [periplasm] + Salmochelin-S4 [periplasm] -> H+ [cytosol] + Salmochelin-S4 [extracellular space] | several | - | - | -
CD2t3pp: Cadmium (Cd+2) transport out via proton antiport (periplasm) | Cadmium [cytosol] + H+ [periplasm] -> H+ [cytosol] + Cadmium [periplasm] | several | - | WP_040531635.1 | -
CD2tpp: Cadmium (+2) transport in via permease (no H+) | Cadmium [periplasm] -> Cadmium [cytosol] | several | - | - | -
COBALT2abcpp: Cobalt (Co+2) ABC transporter (periplasm) | ATP [cytosol] + Co2+ [cytosol] + H2O [cytosol] -> ADP [cytosol] + H+ [cytosol] + Phosphate [cytosol] + Co2+ [periplasm] | several | - | WP_006333021.1 | -
Cobalt2abcppI: Cobalt II transport via ABC system periplasm I | ATP [cytosol] + H2O [cytosol] + Co2+ [periplasm] -> ADP [cytosol] + Co2+ [cytosol] + H+ [cytosol] + Phosphate [cytosol] | several | - | - | -
COBALT2t3pp: Cobalt (Co+2) transport out via proton antiport (periplasm) | Co2+ [cytosol] + H+ [periplasm] -> H+ [cytosol] + Co2+ [periplasm] | several | - | WP_040531635.1 | -
FE2abcpp: Iron (II) transport via ABC system (periplasm) | ATP [cytosol] + H2O [cytosol] + Fe2+ [periplasm] -> ADP [cytosol] + Fe2+ [cytosol] + H+ [cytosol] + Phosphate [cytosol] | several | - | WP_006330210.1 or WP_006338841.1 | -
FE2t3pp: Iron (Fe+2) transport out via proton antiport (periplasm) | Fe2+ [cytosol] + H+ [periplasm] -> H+ [cytosol] + Fe2+ [periplasm] | several | - | WP_040531635.1 | -
FE2t2pp: Iron (II) transport in via proton symport (periplasm) | Fe2+ [periplasm] + H+ [periplasm] -> Fe2+ [cytosol] + H+ [cytosol] | several | - | WP_006329676.1 | -
FEROpp: Ferroxidase | 4 Fe2+ + 4 H+ + O2 -> 4 Fe3+ + 2 H2O | periplasm | 1.16.3.1 | WP_006335363.1 or WP_040530466.1 | -
Kt2pp: Potassium transport in via proton symport (periplasm) | H+ [periplasm] + Potassium [periplasm] -> H+ [cytosol] + Potassium [cytosol] | several | - | WP_006334920.1 or WP_006338434.1 or WP_040529853.1 | -
Kt3pp: Potassium transport out via proton antiport (periplasm) | Potassium [cytosol] + H+ [periplasm] -> H+ [cytosol] + Potassium [periplasm] | several | - | WP_006337715.1 | -
NI2t3pp: Nickle (Ni+2) transport out via proton antiport (periplasm) | Nickel [cytosol] + H+ [periplasm] -> H+ [cytosol] + Nickel [periplasm] | several | - | WP_040531635.1 | -
NI2uabcpp: Nickel transport via ABC system (uptake, periplasm) | ATP [cytosol] + H2O [cytosol] + Nickel [periplasm] -> ADP [cytosol] + H+ [cytosol] + Nickel [cytosol] + Phosphate [cytosol] | several | 3.6.3.24 | WP_006329884.1 and WP_006329886.1 and WP_040529776.1 | -
ZN2t3pp: Zinc (Zn+2) transport out via proton antiport (periplasm) | Zinc [cytosol] + H+ [periplasm] -> H+ [cytosol] + Zinc [periplasm] | several | - | WP_040531635.1 | -
ZN2tpp: Zinc transport in via permease (no H+) | Zinc [periplasm] -> Zinc [cytosol] | several | - | - | -